# RNA biosynthesis > RNA polymerase II-dependent transcription > transcription co-activation > MEDIATOR complex > head module > component MED28

Organism: Magnolia biondii
Source: MapMan bin assignment (PLAZA 5.0)

Genes assigned to this bin (1):
- MBI18_g24865_MAGBIO

Identifier: 15.3.4.4.1.9
Parent bin: RNA biosynthesis > RNA polymerase II-dependent transcription > transcription co-activation > MEDIATOR complex > head module
